EMBL GEMs Pseudonocardia autotrophica NRRL B 16064: Inorganic Ion Transport and Metabolism
Organism: Pseudonocardia autotrophica NRRL B 16064
42 reactions and 34 genes.
The model file names no subsystems; reactions are grouped by the subsystem or pathway that their identifiers have in BiGG, VMH, KEGG or MetaCyc, so a group may be only a fragment of its pathway.

reaction | equation | compartment | EC | gene rule | PMID
Arsenate reductase | Arsenate + 2 Reduced glutathione -> Arsenite + Oxidized glutathione + H2O | cytosol | 1.20.4.1 | WP_037048557.1 | -
Calcium / sodium antiporter (1:1) | Calcium [cytosol] + Sodium [periplasm] <-> Sodium [cytosol] + Calcium [periplasm] | several | - | WP_037050958.1 | -
Chloride transport out via proton antiport (2:1) (periplasm) | H+ [cytosol] + 2 Chloride [periplasm] -> 2 Chloride [cytosol] + H+ [periplasm] | several | - | WP_051736698.1 or WP_081924011.1 | -
Cobalt (Co+2) ABC transporter (periplasm) | ATP [cytosol] + Co2+ [cytosol] + H2O [cytosol] -> ADP [cytosol] + H+ [cytosol] + Phosphate [cytosol] + Co2+ [periplasm] | several | - | WP_063739743.1 or WP_081924781.1 | -
Cobalt (Co+2) transport out via proton antiport (periplasm) | Co2+ [cytosol] + H+ [periplasm] -> H+ [cytosol] + Co2+ [periplasm] | several | - | WP_037041849.1 or WP_037042061.1 or WP_051737673.1 | -
Glycosyl transferase | Enterochelin + UDPglucose -> H+ + UDP + Enterobactin monoglycosylated | cytosol | - | WP_037041353.1 or WP_037042253.1 | -
Glycosyl transferase | UDPglucose + Enterobactin monoglycosylated -> H+ + UDP + Salmochelin-S4 | cytosol | - | WP_037041353.1 or WP_037042253.1 | -
FMNH2-dependent monooxygenase | Reduced FMN + Isethionic acid + O2 -> FMN + Glycolaldehyde + H+ + H2O + Sulfite | cytosol | 1.14.14.5 | WP_037043926.1 | -
FMNH2-dependent monooxygenase (methanesulfonate) | Reduced FMN + Methanesulfonate + O2 -> Formaldehyde + FMN + H+ + H2O + Sulfite | cytosol | 1.14.14.5 | WP_037043926.1 | -
FMNH2-dependent monooxygenase (ethanesulfonate) | Ethanesulfonate + Reduced FMN + O2 -> Acetaldehyde + FMN + H+ + H2O + Sulfite | cytosol | - | WP_037043926.1 | -
FMNH2-dependent monooxygenase (butanesulfonate) | Butanesulfonate + Reduced FMN + O2 -> Butanal + FMN + H+ + H2O + Sulfite | cytosol | 1.14.14.5 | WP_037043926.1 | -
FMNH2-dependent monooxygenase (sulfoacetate) | Reduced FMN + O2 + Sulfoacetate -> FMN + Glyoxylate + H+ + H2O + Sulfite | cytosol | - | WP_037043926.1 | -
Enterochelin transport (secretion periplasm) | Enterochelin [periplasm] + H+ [periplasm] -> H+ [cytosol] + Enterochelin [extracellular space] | several | - | - | -
Mercury (Hg+2) ABC transporter (periplasm) | ATP [cytosol] + H2O [cytosol] + Hg2+ [cytosol] -> ADP [cytosol] + H+ [cytosol] + Phosphate [cytosol] + Hg2+ [periplasm] | several | - | WP_081924781.1 | -
Mercury (Hg+2) transport out via proton antiport (periplasm) | Hg2+ [cytosol] + H+ [periplasm] -> H+ [cytosol] + Hg2+ [periplasm] | several | - | WP_051737673.1 | -
Magnesium (Mg+2) transport in/out via proton antiport (periplasm) | 2 H+ [cytosol] + Magnesium [periplasm] <-> Magnesium [cytosol] + 2 H+ [periplasm] | several | - | - | -
Magnesium (Mg+2) ABC transporter (ubtake, periplasm) | ATP [cytosol] + H2O [cytosol] + Magnesium [periplasm] -> ADP [cytosol] + H+ [cytosol] + Magnesium [cytosol] + Phosphate [cytosol] | several | 3.6.3.2 | WP_037041465.1 or WP_051737056.1 or WP_081924211.1 | -
Manganese (Mn+2) transport out via proton antiport (periplasm) | Mn2+ [cytosol] + H+ [periplasm] -> H+ [cytosol] + Mn2+ [periplasm] | several | - | WP_037041849.1 or WP_037042061.1 or WP_051737673.1 | -
Sodium proton antiporter (H:NA is 2) (periplasm) | Sodium [cytosol] + 2 H+ [periplasm] -> 2 H+ [cytosol] + Sodium [periplasm] | several | - | WP_037044414.1 or WP_037048206.1 | -
Sodium transport out via proton antiport (cytoplasm to periplasm) | Sodium [cytosol] + H+ [periplasm] -> H+ [cytosol] + Sodium [periplasm] | several | - | WP_051738142.1 | -
Ammonia reversible transport (periplasm) | Ammonium [periplasm] <-> Ammonium [cytosol] | several | - | none (spontaneous) | -
O2 transport via diffusion (periplasm) | O2 [periplasm] <-> O2 [cytosol] | several | - | none (spontaneous) | -
Phosphate reversible transport via symport (periplasm) | H+ [periplasm] + Phosphate [periplasm] <-> H+ [cytosol] + Phosphate [cytosol] | several | - | WP_037047360.1 | -
Salmochelin S4 transport secretion periplasm | H+ [periplasm] + Salmochelin-S4 [periplasm] -> H+ [cytosol] + Salmochelin-S4 [extracellular space] | several | - | - | -
Cadmium (Cd+2) ABC transporter (periplasm) | ATP [cytosol] + Cadmium [cytosol] + H2O [cytosol] -> ADP [cytosol] + H+ [cytosol] + Phosphate [cytosol] + Cadmium [periplasm] | several | 3.6.3.46 | WP_081924781.1 | -
Cadmium (+2) transport in via permease (no H+) | Cadmium [periplasm] -> Cadmium [cytosol] | several | - | - | -
Cadmium (Cd+2) transport out via proton antiport (periplasm) | Cadmium [cytosol] + H+ [periplasm] -> H+ [cytosol] + Cadmium [periplasm] | several | - | WP_037041849.1 or WP_037042061.1 or WP_051737673.1 | -
Copper (Cu+2) ABC transporter (periplasm) | ATP [cytosol] + Cu2+ [cytosol] + H2O [cytosol] -> ADP [cytosol] + H+ [cytosol] + Phosphate [cytosol] + Cu2+ [periplasm] | several | 3.6.3.4 | WP_037039056.1 or WP_081924781.1 | -
Copper transport in via permease (no H+) | Cu2+ [periplasm] -> Cu2+ [cytosol] | several | - | - | -
Iron (II) transport via ABC system (periplasm) | ATP [cytosol] + H2O [cytosol] + Fe2+ [periplasm] -> ADP [cytosol] + Fe2+ [cytosol] + H+ [cytosol] + Phosphate [cytosol] | several | - | WP_037045551.1 or WP_081923964.1 | -
Iron (Fe+2) transport out via proton antiport (periplasm) | Fe2+ [cytosol] + H+ [periplasm] -> H+ [cytosol] + Fe2+ [periplasm] | several | - | WP_051737673.1 | -
Iron (II) transport in via proton symport (periplasm) | Fe2+ [periplasm] + H+ [periplasm] -> Fe2+ [cytosol] + H+ [cytosol] | several | - | WP_037047715.1 | -
Ferroxidase | 4 Fe2+ + 4 H+ + O2 -> 4 Fe3+ + 2 H2O | periplasm | 1.16.3.1 | WP_037039757.1 or WP_037053177.1 | -
Potassium ABC transporter (periplasm) | ATP [cytosol] + H2O [cytosol] + Potassium [periplasm] -> ADP [cytosol] + H+ [cytosol] + Potassium [cytosol] + Phosphate [cytosol] | several | 3.6.3.12 | WP_037047724.1 and WP_037047727.1 and WP_051737665.1 | -
Potassium transport out via proton antiport (periplasm) | Potassium [cytosol] + H+ [periplasm] -> H+ [cytosol] + Potassium [periplasm] | several | - | WP_051738142.1 | -
Potassium transport in via proton symport (periplasm) | H+ [periplasm] + Potassium [periplasm] -> H+ [cytosol] + Potassium [cytosol] | several | - | WP_037042804.1 or WP_037051936.1 or WP_081924266.1 | -
Nickle (Ni+2) ABC transporter (periplasm) | ATP [cytosol] + H2O [cytosol] + Nickel [cytosol] -> ADP [cytosol] + H+ [cytosol] + Phosphate [cytosol] + Nickel [periplasm] | several | 3.6.3.24 | WP_081924781.1 | -
Nickel transport via ABC system (uptake, periplasm) | ATP [cytosol] + H2O [cytosol] + Nickel [periplasm] -> ADP [cytosol] + H+ [cytosol] + Nickel [cytosol] + Phosphate [cytosol] | several | 3.6.3.24 | WP_037038786.1 and WP_051736509.1 and WP_051736511.1 | -
Nickle (Ni+2) transport out via proton antiport (periplasm) | Nickel [cytosol] + H+ [periplasm] -> H+ [cytosol] + Nickel [periplasm] | several | - | WP_037041849.1 or WP_037042061.1 or WP_051737673.1 | -
Zinc (Zn+2) ABC transporter, efflux (periplasm) | ATP [cytosol] + H2O [cytosol] + Zinc [cytosol] -> ADP [cytosol] + H+ [cytosol] + Phosphate [cytosol] + Zinc [periplasm] | several | 3.6.3.5 | WP_081924781.1 | -
Zinc transport in via permease (no H+) | Zinc [periplasm] -> Zinc [cytosol] | several | - | - | -
Zinc (Zn+2) transport out via proton antiport (periplasm) | Zinc [cytosol] + H+ [periplasm] -> H+ [cytosol] + Zinc [periplasm] | several | - | WP_037041849.1 or WP_037042061.1 or WP_051737673.1 | -

Genes: WP_037048557.1, WP_037050958.1, WP_081924781.1, WP_037041849.1, WP_037042061.1, WP_051737673.1, WP_051736698.1, WP_081924011.1, WP_063739743.1, WP_037039056.1, WP_037041353.1, WP_037042253.1, WP_037043926.1, WP_037045551.1, WP_081923964.1, WP_037047715.1, WP_037039757.1, WP_037053177.1, WP_037047724.1, WP_037047727.1, WP_051737665.1, WP_037042804.1, WP_037051936.1, WP_081924266.1, WP_051738142.1, WP_037041465.1, WP_051737056.1, WP_081924211.1, WP_037044414.1, WP_037048206.1, WP_037038786.1, WP_051736509.1, WP_051736511.1, WP_037047360.1